Carbohydrate-active enzymes of one genome, by CAZy family (locus or protein name [GenBank protein]).
Glycoside Hydrolases (GH) in 77 proteins; GlycosylTransferases (GT) in 43 proteins; Carbohydrate Esterases (CE) in 3 proteins; Carbohydrate-Binding Modules (CBM) in 8 proteins

GH2 (4): ACOJUI_03765 (fragment) [XQL97944.1]; ACOJUI_02270 [XQL97668.1]; ACOJUI_00770 [XQL97386.1]; ACOJUI_14235 [XQL96769.1]
GH3 (6): ACOJUI_03910 [XQL97971.1]; ACOJUI_11180 [XQL96205.1]; ACOJUI_00940 [XQL97414.1]; ACOJUI_00875 [XQL97403.1]; ACOJUI_13825 [XQL96692.1]; ACOJUI_00970 [XQL97419.1]
GH4 (2): ACOJUI_00525 [XQL97339.1]; ACOJUI_02400 [XQL97692.1]
GH10 (1): ACOJUI_00880 [XQL97404.1]
GH13 (9): ACOJUI_17650 [XQL99103.1]; ACOJUI_01090 [XQL97442.1]; ACOJUI_06205 [XQL98386.1]; ACOJUI_10375 [XQL96060.1]; ACOJUI_13410 [XQL96619.1]; ACOJUI_12410 [XQL96431.1]; ACOJUI_03685 (TreS) (fragment) [XQL97928.1]; ACOJUI_06945 (TreY) [XQL98523.1]; ACOJUI_06210 [XQL98387.1]
GH13+GH13 (1): ACOJUI_03265 (PulA) [XQL97852.1]
GH15 (3): ACOJUI_15375 [XQL96979.1]; ACOJUI_01825 [XQL97585.1]; ACOJUI_04905 [XQL98151.1]
GH20 (1): ACOJUI_14160 [XQL96756.1]
GH25 (2): ACOJUI_16080 [XQL97110.1]; ACOJUI_08180 [XQL98746.1]
GH27 (1): ACOJUI_15640 [XQL97026.1]
GH29 (3): ACOJUI_00515 [XQL97337.1]; ACOJUI_00485 (fragment) [XQL97332.1]; ACOJUI_13355 [XQL96608.1]
GH31 (1): ACOJUI_00925 (YicI) [XQL97412.1]
GH32 (2): ACOJUI_02375 [XQL97689.1]; ACOJUI_17480 [XQL99076.1]
GH35 (1): ACOJUI_01870 [XQL97594.1]
GH36 (2): ACOJUI_17645 [XQL99102.1]; ACOJUI_03610 [XQL97914.1]
GH38 (1): ACOJUI_14440 [XQL96808.1]
GH42 (2): ACOJUI_00920 [XQL97411.1]; ACOJUI_01865 [XQL97593.1]
GH43 (2): ACOJUI_15340 [XQL96972.1]; ACOJUI_15585 [XQL97018.1]
GH51 (2): ACOJUI_15565 [XQL97014.1]; ACOJUI_15560 [XQL97013.1]
GH65 (3): ACOJUI_04445 [XQL98073.1]; ACOJUI_05540 [XQL98265.1]; ACOJUI_12355 [XQL96421.1]
GH77 (1): ACOJUI_06650 (MalQ) [XQL98471.1]
GH78 (2): ACOJUI_15700 [XQL97036.1]; ACOJUI_03465 [XQL97886.1]
GH79 (1): ACOJUI_14885 [XQL96892.1]
GH92+CBM32 (1): ACOJUI_12130 [XQL96380.1]
GH95 (1): ACOJUI_15530 [XQL97007.1]
GH106 (1): ACOJUI_15735 [XQL97043.1]
GH114 (1): ACOJUI_09820 [XQL95959.1]
GH120 (1): ACOJUI_00790 [XQL97389.1]
GH123 (1): ACOJUI_02885 [XQL97781.1]
GH127 (2): ACOJUI_09765 [XQL95948.1]; ACOJUI_17865 [XQL99061.1]
GH130 (1): ACOJUI_02410 [XQL97694.1]
GH171 (1): ACOJUI_02905 [XQL97785.1]
GH172 (1): ACOJUI_02965 [XQL97797.1]
GH184 (6): ACOJUI_17025 [XQL98916.1]; ACOJUI_07955 [XQL98705.1]; ACOJUI_05765 [XQL98303.1]; ACOJUI_11155 [XQL96200.1]; ACOJUI_17815 [XQL99051.1]; ACOJUI_17385 [XQL98977.1]
GHnc (3): ACOJUI_12250 [XQL96402.1]; ACOJUI_01310 [XQL97485.1]; ACOJUI_13015 [XQL96543.1]
GT1 (2): ACOJUI_01365 (fragment) [XQL97496.1]; ACOJUI_01370 (fragment) [XQL97497.1]
GT2 (12): ACOJUI_01355 [XQL97494.1]; ACOJUI_14910 [XQL96896.1]; ACOJUI_08310 [XQL98771.1]; ACOJUI_11470 [XQL96261.1]; ACOJUI_01195 [XQL97463.1]; ACOJUI_11485 [XQL96264.1]; ACOJUI_11495 [XQL96266.1]; ACOJUI_11555 [XQL96278.1]; ACOJUI_13840 [XQL96695.1]; ACOJUI_15015 [XQL96916.1]; ACOJUI_12065 [XQL96368.1]; ACOJUI_11480 [XQL96263.1]
GT4 (11): ACOJUI_06170 [XQL98379.1]; ACOJUI_15205 [XQL96946.1]; ACOJUI_14900 [XQL96894.1]; ACOJUI_06870 [XQL98509.1]; ACOJUI_14430 [XQL96806.1]; ACOJUI_01410 [XQL97505.1]; ACOJUI_08255 (GlgA) [XQL98760.1]; ACOJUI_11540 [XQL96275.1]; ACOJUI_06075 [XQL98361.1]; ACOJUI_14990 [XQL96911.1]; ACOJUI_06180 [XQL98381.1]
GT4+GT97 (1): ACOJUI_11550 (fragment) [XQL96277.1]
GT4+GTnc (1): ACOJUI_14960 [XQL96905.1]
GT14 (1): ACOJUI_01330 [XQL97489.1]
GT20 (1): ACOJUI_10540 [XQL96093.1]
GT28 (1): ACOJUI_05205 (MurG) [XQL98204.1]
GT35 (1): ACOJUI_05940 (GlgP) [XQL98334.1]
GT39 (1): ACOJUI_06655 [XQL98472.1]
GT51 (2): ACOJUI_14140 [XQL96754.1]; ACOJUI_16700 [XQL97226.1]
GT119 (2): ACOJUI_05200 (FtsW) [XQL98203.1]; ACOJUI_14475 [XQL96813.1]
GTnc (5): ACOJUI_12070 [XQL96369.1]; ACOJUI_11430 [XQL96254.1]; ACOJUI_14920 [XQL96898.1]; ACOJUI_03295 [XQL97857.1]; ACOJUI_11530 [XQL96273.1]
CE7 (1): ACOJUI_00915 [XQL97410.1]
CE9 (1): ACOJUI_10405 [XQL96066.1]
CE14 (1): ACOJUI_12590 (McA) [XQL96466.1]
CBM48+GH13 (4): ACOJUI_10380 (GlgB) [XQL96061.1]; ACOJUI_10370 (GlgX) [XQL96059.1]; ACOJUI_06950 (GlgX) [XQL98524.1]; ACOJUI_06940 (TreZ) [XQL98522.1]
CBM50 (3): ACOJUI_08520 [XQL95715.1]; ACOJUI_11330 [XQL96234.1]; ACOJUI_05115 (YneA) [XQL98187.1]

This is Brachybacterium sp. UNK5269.